A KEGG organism pathway
Organism: Azospirillum doebereinerae (Prokaryotes > Bacteria > Alphaproteobacteria > Azospirillum)
Projected from a reference pathway through KEGG orthologs, so not all of it need apply to this organism.

## Interactions and regulation (reference wiring, genes placed by orthology)
* Orthophosphate is linked to ACIU1J_11440 [phoR] (relation type not given).
* ACIU1J_11440 [phoR] activates phoB and ACIU1J_01150 [phoB1] by phosphorylation.
* Potassium cation is linked to ACIU1J_14410 [envZ] (relation type not given).
* ACIU1J_14410 [envZ] activates ACIU1J_14415 [ompR]/ACIU1J_26920 [ompR] by phosphorylation.
* Potassium cation activates ACIU1J_28695 [kdpD].
* ACIU1J_28695 [kdpD] activates ACIU1J_28690 [kdpE] by phosphorylation.
* ACIU1J_28690 [kdpE] induces expression of kdpA, kdpB and ACIU1J_28700 [kdpC].
* ACIU1J_31070 [tctD] induces expression of ACIU1J_08765 [tctA] group (ACIU1J_08765 [tctA], ACIU1J_17425 [tctA], ACIU1J_24925 [tctA], ACIU1J_31085 [tctA]), ACIU1J_08760 [tctB] group (ACIU1J_08760 [tctB], ACIU1J_17420 [tctB], ACIU1J_24920 [tctB], ACIU1J_31090 [tctB]) and ACIU1J_09755 [tctC] group (ACIU1J_09755 [tctC], ACIU1J_24915 [tctC], ACIU1J_31095 [tctC], ACIU1J_31100 [tctC]).
* ACIU1J_03240 [glnD] activates ACIU1J_07535 [glnB].
* ACIU1J_07535 [glnB] activates ACIU1J_03680 [glnL].
* ACIU1J_03680 [glnL] activates ntrC by phosphorylation.
* ntrC induces expression of glnA.
* Acetoacetate is linked to atoS (relation type not given).
* atoS activates atoC by phosphorylation.
* atoC induces expression of ACIU1J_19740 [atoD]/ACIU1J_21530 [atoD], ACIU1J_19745 [atoA]/ACIU1J_21535 [atoA], ACIU1J_19750 [atoE] and bktB group (bktB, ACIU1J_13965 [ACAT], ACIU1J_17590 [ACAT], ACIU1J_18230 [ACAT], ACIU1J_19755 [ACAT], ACIU1J_23405 [ACAT], ACIU1J_28665 [ACAT], ACIU1J_30270 [ACAT]).
* Nitrogen is linked to ACIU1J_03680 [glnL] and ACIU1J_03690 [ntrY] (relation type not given).
* ACIU1J_03690 [ntrY] activates ACIU1J_03695 [ntrX] by phosphorylation.
* ACIU1J_03695 [ntrX] induces expression of nifA.
* ACIU1J_25355 [pgtC]/ACIU1J_30665 [pgtC] activates ACIU1J_25350 [pgtB].
* ACIU1J_25350 [pgtB] activates ACIU1J_25345 [pgtA] by phosphorylation.
* Succinate/(S)-Malate/L-Aspartate is linked to ACIU1J_15890 [dctB] (relation type not given).
* ACIU1J_15890 [dctB] activates ACIU1J_15885 [dctD] by phosphorylation.
* ACIU1J_15885 [dctD] induces expression of ACIU1J_15895 [dctA].
* Hydrogen is linked to the complex of ACIU1J_25705 [hupU] + ACIU1J_25710 [hupV] (relation type not given).
* The complex of ACIU1J_25705 [hupU] + ACIU1J_25710 [hupV] activates ACIU1J_25700 [hupT].
* ACIU1J_25700 [hupT] inhibits ACIU1J_21445 [hupR] by phosphorylation.
* ACIU1J_21445 [hupR] induces expression of ACIU1J_22415 [hyaA], ACIU1J_22410 [hyaB] and cybH.
* ACIU1J_12150 [chvG] activates ACIU1J_12165 [chvI]/ACIU1J_18185 [chvI] by phosphorylation.
* The complex of ACIU1J_13340 [cheA] group (ACIU1J_13340 [cheA], ACIU1J_20710 [cheA], ACIU1J_21260 [cheA], ACIU1J_26855 [cheA], ACIU1J_27320 [cheA]) + ACIU1J_00050 [aer] group (ACIU1J_00050 [aer], ACIU1J_18290 [aer], ACIU1J_25775 [aer], ACIU1J_00305 [mcp], ACIU1J_01530 [mcp], ACIU1J_01625 [mcp], ACIU1J_01660 [mcp], ACIU1J_02765 [mcp], ACIU1J_03175 [mcp], ACIU1J_04600 [mcp], ACIU1J_05130 [mcp], ACIU1J_05160 [mcp], ACIU1J_05220 [mcp], ACIU1J_05310 [mcp], ACIU1J_05650 [mcp], ACIU1J_07495 [mcp], ACIU1J_07680 [mcp], ACIU1J_08370 [mcp], ACIU1J_08755 [mcp], ACIU1J_08805 [mcp], ACIU1J_08925 [mcp], ACIU1J_10225 [mcp], ACIU1J_11885 [mcp], ACIU1J_13300 [mcp], ACIU1J_13330 [mcp], ACIU1J_14050 [mcp], ACIU1J_14405 [mcp], ACIU1J_16165 [mcp], ACIU1J_16455 [mcp], ACIU1J_16640 [mcp], ACIU1J_17200 [mcp], ACIU1J_18430 [mcp], ACIU1J_19765 [mcp], ACIU1J_19975 [mcp], ACIU1J_20050 [mcp], ACIU1J_20915 [mcp], ACIU1J_20955 [mcp], ACIU1J_21290 [mcp], ACIU1J_21560 [mcp], ACIU1J_22225 [mcp], ACIU1J_22485 [mcp], ACIU1J_26430 [mcp], ACIU1J_26665 [mcp], ACIU1J_26960 [mcp], ACIU1J_27180 [mcp], ACIU1J_27310 [mcp], ACIU1J_28400 [mcp], ACIU1J_28600 [mcp], ACIU1J_29070 [mcp], ACIU1J_30920 [mcp]) + ACIU1J_13335 [cheW] group (ACIU1J_13335 [cheW], ACIU1J_20715 [cheW], ACIU1J_21285 [cheW], ACIU1J_26835 [cheW], ACIU1J_26845 [cheW], ACIU1J_27315 [cheW]) activates ACIU1J_00055 [cheY] group (ACIU1J_00055 [cheY], ACIU1J_00615 [cheY], ACIU1J_01230 [cheY], ACIU1J_06690 [cheY], ACIU1J_11730 [cheY], ACIU1J_13350 [cheY], ACIU1J_20720 [cheY], ACIU1J_21265 [cheY], ACIU1J_26785 [cheY], ACIU1J_27330 [cheY]) and cheB group (cheB, ACIU1J_13315 [cheB], ACIU1J_20725 [cheB], ACIU1J_27300 [cheB], ACIU1J_00105 [cheBR], ACIU1J_10675 [cheBR]) by phosphorylation.
* cheB group inhibits ACIU1J_00050 [aer] group by demethylation.
* ACIU1J_13325 [cheR] group (ACIU1J_13325 [cheR], ACIU1J_20730 [cheR], ACIU1J_21270 [cheR], ACIU1J_26840 [cheR], ACIU1J_27305 [cheR], ACIU1J_00105 [cheBR], ACIU1J_10675 [cheBR]) activates ACIU1J_00050 [aer] group by methylation.
* ACIU1J_06085 [divK]/ACIU1J_18170 [divK] activates ACIU1J_01425 [pleC]/ACIU1J_07350 [pleC].
* ACIU1J_06085 [divK]/ACIU1J_18170 [divK] indirectly inhibits ACIU1J_17660 [cckA].
* ACIU1J_17660 [cckA] activates ACIU1J_20700 [chpT] by phosphorylation.
* ACIU1J_20700 [chpT] activates ctrA/ACIU1J_30390 [ctrA] by phosphorylation.
* ACIU1J_01425 [pleC]/ACIU1J_07350 [pleC] activates ACIU1J_06080 [pleD] by phosphorylation.
* ACIU1J_06080 [pleD] is linked to 3',5'-Cyclic diGMP (relation type not given).
* Succinate/Fumarate is linked to ACIU1J_14690 [dctS] (relation type not given).
* ACIU1J_14690 [dctS] activates ACIU1J_14695 [dctR] by phosphorylation.
* ACIU1J_14695 [dctR] induces expression of ACIU1J_05665 [dctP] group (ACIU1J_05665 [dctP], ACIU1J_08990 [dctP], ACIU1J_14685 [dctP], ACIU1J_15640 [dctP], ACIU1J_16340 [dctP], ACIU1J_16630 [dctP], ACIU1J_18880 [dctP], ACIU1J_20960 [dctP], ACIU1J_22430 [dctP], ACIU1J_24665 [dctP], ACIU1J_25740 [dctP], ACIU1J_27165 [dctP], ACIU1J_28905 [dctP], ACIU1J_29135 [dctP]), ACIU1J_05655 [dctQ] group (ACIU1J_05655 [dctQ], ACIU1J_14680 [dctQ], ACIU1J_15645 [dctQ], ACIU1J_16350 [dctQ], ACIU1J_20215 [dctQ], ACIU1J_20965 [dctQ], ACIU1J_27160 [dctQ], ACIU1J_29125 [dctQ], ACIU1J_16635 [dctQM], ACIU1J_24670 [dctQM], ACIU1J_25730 [dctQM], ACIU1J_28910 [dctQM]) and ACIU1J_05660 [dctM] group (ACIU1J_05660 [dctM], ACIU1J_14675 [dctM], ACIU1J_15650 [dctM], ACIU1J_16345 [dctM], ACIU1J_20970 [dctM], ACIU1J_27155 [dctM], ACIU1J_29130 [dctM], ACIU1J_16635 [dctQM], ACIU1J_24670 [dctQM], ACIU1J_25730 [dctQM], ACIU1J_28910 [dctQM]).
* Pyruvate activates ACIU1J_30685 [btsS].
* ACIU1J_30685 [btsS] activates btsR by phosphorylation.
* ACIU1J_26445 [rpfG]/ACIU1J_31230 [rpfG] acts indirectly on rpoN.
* ACIU1J_08470 [regB] activates ACIU1J_08475 [regA] by phosphorylation.
* ACIU1J_08475 [regA] induces expression of ACIU1J_00705 [CYC] group (ACIU1J_00705 [CYC], ACIU1J_07685 [CYC], ACIU1J_15580 [CYC], ACIU1J_17275 [CYC]), nifA, petA, ACIU1J_28035 [CYTB], ACIU1J_28040 [CYC1], ccoN, ccoO, ACIU1J_12955 [ccoQ], ccoP, ACIU1J_27980 [cydA] and cydB.
* ACIU1J_16310 [two-component system, sensor histidine kinase] activates ACIU1J_10890 [hptB] by phosphorylation.

## Genes
* ACIU1J_11440: sensor histidine kinase [K07636; EC 2.7.13.3]
* phoB (ACIU1J_11415): (GenBank) phosphate regulon transcriptional regulator PhoB [K07657]
* ACIU1J_01150: response regulator transcription factor [K07658]
* ACIU1J_11435: PstS family phosphate ABC transporter substrate-binding protein [K02040]
* ACIU1J_14410: ATP-binding protein [K07638; EC 2.7.13.3]
* ACIU1J_14415: response regulator [K07659]
* ACIU1J_26920: response regulator transcription factor [K07659]
* ACIU1J_00080: DegQ family serine endoprotease [K04771; EC 3.4.21.107]
* ACIU1J_06205: DegQ family serine endoprotease [K04771; EC 3.4.21.107]
* ACIU1J_12690: Do family serine endopeptidase [K04771; EC 3.4.21.107]
* ACIU1J_19845: Do family serine endopeptidase [K04771; EC 3.4.21.107]
* ACIU1J_24530: sensor histidine kinase [K07641; EC 2.7.13.3]
* ACIU1J_01695: efflux RND transporter periplasmic adaptor subunit [K07799]
* ACIU1J_21135: efflux RND transporter periplasmic adaptor subunit [K07799]
* ACIU1J_01700: efflux RND transporter permease subunit [K07788]
* ACIU1J_21145: efflux RND transporter permease subunit [K07788]
* ACIU1J_01540: flagellin [K02406]
* ACIU1J_16245: flagellin [K02406]
* ACIU1J_29775: flagellin [K02406]
* motA (ACIU1J_12190): (GenBank) flagellar motor stator protein MotA [K02556]
* ACIU1J_30025: MotA/TolQ/ExbB proton channel family protein [K02556]
* ACIU1J_28695: DUF4118 domain-containing protein [K07646; EC 2.7.13.3]
* ACIU1J_28690: response regulator [K07667]
* kdpA (ACIU1J_28710): (GenBank) potassium-transporting ATPase subunit KdpA [K01546]
* kdpB (ACIU1J_28705): (GenBank) potassium-transporting ATPase subunit KdpB [K01547; EC 7.2.2.6]
* ACIU1J_28700: K(+)-transporting ATPase subunit C [K01548]
* ACIU1J_16160: response regulator [K07772]
* ACIU1J_20495: response regulator [K07772]
* ACIU1J_31070: response regulator transcription factor [K07774]
* ACIU1J_08765: tripartite tricarboxylate transporter permease [K07793]
* ACIU1J_17425: tripartite tricarboxylate transporter permease [K07793]
* ACIU1J_24925: tripartite tricarboxylate transporter permease [K07793]
* ACIU1J_31085: tripartite tricarboxylate transporter permease [K07793]
* ACIU1J_08760: tripartite tricarboxylate transporter TctB family protein [K07794]
* ACIU1J_17420: tripartite tricarboxylate transporter TctB family protein [K07794]
* ACIU1J_24920: tripartite tricarboxylate transporter TctB family protein [K07794]
* ACIU1J_31090: tripartite tricarboxylate transporter TctB family protein [K07794]
* ACIU1J_09755: tripartite tricarboxylate transporter substrate binding protein [K07795]
* ACIU1J_24915: Bug family tripartite tricarboxylate transporter substrate binding protein [K07795]
* ACIU1J_31095: Bug family tripartite tricarboxylate transporter substrate binding protein [K07795]
* ACIU1J_31100: Bug family tripartite tricarboxylate transporter substrate binding protein [K07795]
* ACIU1J_09805: COX15/CtaA family protein [K02259; EC 1.17.99.9]
* dnaA (ACIU1J_12875): (GenBank) chromosomal replication initiator protein DnaA [K02313]
* ACIU1J_12150: sensor histidine kinase [K14980; EC 2.7.13.3]
* ACIU1J_12165: response regulator transcription factor [K14981]
* ACIU1J_18185: response regulator transcription factor [K14981]
* ddpX (ACIU1J_10015): (GenBank) D-alanyl-D-alanine dipeptidase [K08641; EC 3.4.13.22]
* ACIU1J_07425: HpcH/HpaI aldolase/citrate lyase family protein [K01644; EC 4.1.3.34]
* ACIU1J_30685: LytS/YhcK type 5TM receptor domain-containing protein [K27882; EC 2.7.13.3]
* btsR (ACIU1J_30690): (GenBank) two-component system response regulator BtsR [K27883]
* oxlT (ACIU1J_06425): (GenBank) oxalate/formate MFS antiporter [K08177]
* oxlT (ACIU1J_18375): (GenBank) oxalate/formate MFS antiporter [K08177]
* oxlT (ACIU1J_18425): (GenBank) oxalate/formate MFS antiporter [K08177]
* ACIU1J_07220: LuxR C-terminal-related transcriptional regulator [K07684]
* ACIU1J_23885: LuxR C-terminal-related transcriptional regulator [K07684]
* ACIU1J_03215: fatty acid desaturase [K10255; EC 1.14.19.23, 1.14.19.45]
* ACIU1J_03240: [protein-PII] uridylyltransferase [K00990; EC 2.7.7.59]
* ACIU1J_07535: P-II family nitrogen regulator [K04751]
* ACIU1J_03680: nitrogen regulation protein NR(II) [K07708; EC 2.7.13.3]
* ntrC (ACIU1J_03685): (GenBank) nitrogen regulation protein NR(I) [K07712]
* glnA (ACIU1J_07540): (GenBank) type I glutamate--ammonia ligase [K01915; EC 6.3.1.2]
* ACIU1J_03690: ATP-binding protein [K13598; EC 2.7.13.3]
* ACIU1J_03695: sigma-54-dependent transcriptional regulator [K13599]
* nifA (ACIU1J_13825): (GenBank) nif-specific transcriptional activator NifA [K02584]
* atoS (ACIU1J_21755): (GenBank) two-component system sensor histidine kinase AtoS [K07710; EC 2.7.13.3]
* atoC (ACIU1J_21760): (GenBank) acetoacetate metabolism transcriptional regulator AtoC [K07714]
* ACIU1J_19740: CoA transferase subunit A [K01034; EC 2.8.3.8, 2.8.3.9]
* ACIU1J_21530: CoA transferase subunit A [K01034; EC 2.8.3.8, 2.8.3.9]
* ACIU1J_19745: 3-oxoacid CoA-transferase subunit B [K01035; EC 2.8.3.8, 2.8.3.9]
* ACIU1J_21535: 3-oxoacid CoA-transferase subunit B [K01035; EC 2.8.3.8, 2.8.3.9]
* ACIU1J_19750: TIGR00366 family protein [K02106]
* ACIU1J_13965: acetyl-CoA C-acetyltransferase [K00626; EC 2.3.1.9]
* ACIU1J_17590: acetyl-CoA C-acyltransferase [K00626; EC 2.3.1.9]
* ACIU1J_18230: acetyl-CoA C-acyltransferase [K00626; EC 2.3.1.9]
* ACIU1J_19755: acetyl-CoA C-acetyltransferase [K00626; EC 2.3.1.9]
* ACIU1J_23405: acetyl-CoA acetyltransferase [K00626; EC 2.3.1.9]
* bktB (ACIU1J_24605): (GenBank) beta-ketothiolase BktB [K00626; EC 2.3.1.9]
* ACIU1J_28665: thiolase C-terminal domain-containing protein [K00626; EC 2.3.1.9]
* ACIU1J_30270: thiolase family protein [K00626; EC 2.3.1.9]
* ACIU1J_25355: ABC transporter substrate-binding protein [K08478]
* ACIU1J_30665: ABC transporter substrate-binding protein [K08478]
* ACIU1J_25350: ATP-binding protein [K08475; EC 2.7.13.3]
* ACIU1J_25345: sigma-54-dependent transcriptional regulator [K08476]
* ACIU1J_15890: ATP-binding protein [K10125; EC 2.7.13.3]
* ACIU1J_15885: sigma-54-dependent transcriptional regulator [K10126]
* ACIU1J_15895: dicarboxylate/amino acid:cation symporter [K11103]
* rpoN (ACIU1J_12465): (GenBank) RNA polymerase factor sigma-54 [K03092]
* ACIU1J_25705: HupU protein [K23548; EC 1.12.99.6]
* ACIU1J_25710: nickel-dependent hydrogenase large subunit [K23549; EC 1.12.99.6]
* ACIU1J_25700: ATP-binding protein [K19661; EC 2.7.13.3]
* ACIU1J_21445: sigma-54-dependent transcriptional regulator [K19641]
* ACIU1J_22415: hydrogenase small subunit [K06282; EC 1.12.99.6]
* ACIU1J_22410: nickel-dependent hydrogenase large subunit [K06281; EC 1.12.99.6]
* cybH (ACIU1J_22400): (GenBank) Ni/Fe-hydrogenase, b-type cytochrome subunit [K03620]
* ACIU1J_13325: CheR family methyltransferase [K00575; EC 2.1.1.80]
* ACIU1J_20730: CheR family methyltransferase [K00575; EC 2.1.1.80]
* ACIU1J_21270: CheR family methyltransferase [K00575; EC 2.1.1.80]
* ACIU1J_26840: CheR family methyltransferase [K00575; EC 2.1.1.80]
* ACIU1J_27305: CheR family methyltransferase [K00575; EC 2.1.1.80]
* ACIU1J_00105: CheR family methyltransferase [K13924; EC 2.1.1.80, 3.1.1.61]
* ACIU1J_10675: chemotaxis protein CheB [K13924; EC 2.1.1.80, 3.1.1.61]
* ACIU1J_00305: methyl-accepting chemotaxis protein [K03406]
* ACIU1J_01530: methyl-accepting chemotaxis protein [K03406]
* ACIU1J_01625: bacteriohemerythrin [K03406]
* ACIU1J_01660: methyl-accepting chemotaxis protein [K03406]
* ACIU1J_02765: methyl-accepting chemotaxis protein [K03406]
* ACIU1J_03175: methyl-accepting chemotaxis protein [K03406]
* ACIU1J_04600: methyl-accepting chemotaxis protein [K03406]
* ACIU1J_05130: methyl-accepting chemotaxis protein [K03406]
* ACIU1J_05160: methyl-accepting chemotaxis protein [K03406]
* ACIU1J_05220: protoglobin domain-containing protein [K03406]
* ACIU1J_05310: methyl-accepting chemotaxis protein [K03406]
* ACIU1J_05650: methyl-accepting chemotaxis protein [K03406]
* ACIU1J_07495: methyl-accepting chemotaxis protein [K03406]
* ACIU1J_07680: methyl-accepting chemotaxis protein [K03406]
* ACIU1J_08370: methyl-accepting chemotaxis protein [K03406]
* ACIU1J_08755: methyl-accepting chemotaxis protein [K03406]
* ACIU1J_08805: methyl-accepting chemotaxis protein [K03406]
* ACIU1J_08925: methyl-accepting chemotaxis protein [K03406]
* ACIU1J_10225: methyl-accepting chemotaxis protein [K03406]
* ACIU1J_11885: methyl-accepting chemotaxis protein [K03406]
* ACIU1J_13300: methyl-accepting chemotaxis protein [K03406]
* ACIU1J_13330: methyl-accepting chemotaxis protein [K03406]
* ACIU1J_14050: methyl-accepting chemotaxis protein [K03406]
* ACIU1J_14405: methyl-accepting chemotaxis protein [K03406]
* ACIU1J_16165: methyl-accepting chemotaxis protein [K03406]
* ACIU1J_16455: methyl-accepting chemotaxis protein [K03406]
* ACIU1J_16640: PAS domain-containing protein [K03406]
* ACIU1J_17200: methyl-accepting chemotaxis protein [K03406]
* ACIU1J_18430: methyl-accepting chemotaxis protein [K03406]
* ACIU1J_19765: methyl-accepting chemotaxis protein [K03406]
* ACIU1J_19975: methyl-accepting chemotaxis protein [K03406]
* ACIU1J_20050: methyl-accepting chemotaxis protein [K03406]
* ACIU1J_20915: methyl-accepting chemotaxis protein [K03406]
* ACIU1J_20955: methyl-accepting chemotaxis protein [K03406]
* ACIU1J_21290: methyl-accepting chemotaxis protein [K03406]
* ACIU1J_21560: methyl-accepting chemotaxis protein [K03406]
* ACIU1J_22225: methyl-accepting chemotaxis protein [K03406]
* ACIU1J_22485: methyl-accepting chemotaxis protein [K03406]
* ACIU1J_26430: methyl-accepting chemotaxis protein [K03406]
* ACIU1J_26665: methyl-accepting chemotaxis protein [K03406]
* ACIU1J_26960: methyl-accepting chemotaxis protein [K03406]
* ACIU1J_27180: methyl-accepting chemotaxis protein [K03406]
* ACIU1J_27310: methyl-accepting chemotaxis protein [K03406]
* ACIU1J_28400: methyl-accepting chemotaxis protein [K03406]
* ACIU1J_28600: methyl-accepting chemotaxis protein [K03406]
* ACIU1J_29070: methyl-accepting chemotaxis protein [K03406]
* ACIU1J_30920: methyl-accepting chemotaxis protein [K03406]
* ACIU1J_00050: methyl-accepting chemotaxis protein [K03776]
* ACIU1J_18290: methyl-accepting chemotaxis protein [K03776]
* ACIU1J_25775: methyl-accepting chemotaxis protein [K03776]
* ACIU1J_13335: chemotaxis protein CheW [K03408]
* ACIU1J_20715: chemotaxis protein CheW [K03408]
* ACIU1J_21285: chemotaxis protein CheW [K03408]
* ACIU1J_26835: chemotaxis protein CheW [K03408]
* ACIU1J_26845: chemotaxis protein CheW [K03408]
* ACIU1J_27315: chemotaxis protein CheW [K03408]
* ACIU1J_13340: chemotaxis protein CheA [K03407; EC 2.7.13.3]
* ACIU1J_20710: chemotaxis protein CheW [K03407; EC 2.7.13.3]
* ACIU1J_21260: chemotaxis protein CheA [K03407; EC 2.7.13.3]
* ACIU1J_26855: response regulator [K03407; EC 2.7.13.3]
* ACIU1J_27320: chemotaxis protein CheA [K03407; EC 2.7.13.3]
* ACIU1J_00055: PleD family two-component system response regulator [K03413]
* ACIU1J_00615: response regulator [K03413]
* ACIU1J_01230: response regulator [K03413]
* ACIU1J_06690: chemotaxis response regulator CheY [K03413]
* ACIU1J_11730: response regulator [K03413]
* ACIU1J_13350: response regulator [K03413]
* ACIU1J_20720: PleD family two-component system response regulator [K03413]
* ACIU1J_21265: response regulator [K03413]
* ACIU1J_26785: response regulator [K03413]
* ACIU1J_27330: response regulator [K03413]
* ACIU1J_13315: response regulator [K03412; EC 3.1.1.61, 3.5.1.44]
* ACIU1J_20725: chemotaxis response regulator protein-glutamate methylesterase [K03412; EC 3.1.1.61, 3.5.1.44]
* cheB (ACIU1J_21280): (GenBank) chemotaxis-specific protein-glutamate methyltransferase CheB [K03412; EC 3.1.1.61, 3.5.1.44]
* cheB (ACIU1J_26860): (GenBank) chemotaxis-specific protein-glutamate methyltransferase CheB [K03412; EC 3.1.1.61, 3.5.1.44]
* ACIU1J_27300: chemotaxis response regulator protein-glutamate methylesterase [K03412; EC 3.1.1.61, 3.5.1.44]
* ACIU1J_21710: ATP-binding protein [K11354; EC 2.7.13.3]
* ACIU1J_01425: ATP-binding protein [K07716; EC 2.7.13.3]
* ACIU1J_07350: PAS domain S-box protein [K07716; EC 2.7.13.3]
* ACIU1J_06080: PleD family two-component system response regulator [K02488; EC 2.7.7.65]
* ACIU1J_06085: response regulator [K11443]
* ACIU1J_18170: response regulator [K11443]
* ACIU1J_17660: PAS domain S-box protein [K13587; EC 2.7.13.3]
* ACIU1J_20700: histidine phosphotransferase family protein [K13588]
* ctrA (ACIU1J_20750): (GenBank) response regulator transcription factor CtrA [K13584]
* ACIU1J_30390: winged helix-turn-helix domain-containing protein [K13584]
* ACIU1J_21830: sigma-54-dependent transcriptional regulator [K10912]
* ACIU1J_14690: sensor histidine kinase [K11711; EC 2.7.13.3]
* ACIU1J_14695: response regulator transcription factor [K11712]
* ACIU1J_05665: TRAP transporter substrate-binding protein [K11688]
* ACIU1J_08990: DctP family TRAP transporter solute-binding subunit [K11688]
* ACIU1J_14685: TRAP transporter substrate-binding protein [K11688]
* ACIU1J_15640: TRAP transporter substrate-binding protein [K11688]
* ACIU1J_16340: TRAP transporter substrate-binding protein [K11688]
* ACIU1J_16630: TRAP transporter substrate-binding protein [K11688]
* ACIU1J_18880: TRAP transporter substrate-binding protein [K11688]
* ACIU1J_20960: TRAP transporter substrate-binding protein [K11688]
* ACIU1J_22430: TRAP transporter substrate-binding protein [K11688]
* ACIU1J_24665: TRAP transporter substrate-binding protein [K11688]
* ACIU1J_25740: TRAP transporter substrate-binding protein [K11688]
* ACIU1J_27165: TRAP transporter substrate-binding protein [K11688]
* ACIU1J_28905: TRAP transporter substrate-binding protein [K11688]
* ACIU1J_29135: TRAP transporter substrate-binding protein [K11688]
* ACIU1J_05655: TRAP transporter small permease subunit [K11689]
* ACIU1J_14680: TRAP transporter small permease [K11689]
* ACIU1J_15645: TRAP transporter small permease subunit [K11689]
* ACIU1J_16350: TRAP transporter small permease [K11689]
* ACIU1J_20215: TRAP transporter small permease [K11689]
* ACIU1J_20965: TRAP transporter small permease [K11689]
* ACIU1J_27160: TRAP transporter small permease [K11689]
* ACIU1J_29125: TRAP transporter small permease [K11689]
* ACIU1J_05660: TRAP transporter large permease subunit [K11690]
* ACIU1J_14675: TRAP transporter large permease [K11690]
* ACIU1J_15650: TRAP transporter large permease subunit [K11690]
* ACIU1J_16345: TRAP transporter large permease subunit [K11690]
* ACIU1J_20970: TRAP transporter large permease [K11690]
* ACIU1J_27155: TRAP transporter large permease [K11690]
* ACIU1J_29130: TRAP transporter large permease subunit [K11690]
* ACIU1J_16635: TRAP transporter large permease subunit [K21393]
* ACIU1J_24670: TRAP transporter large permease subunit [K21393]
* ACIU1J_25730: TRAP transporter large permease [K21393]
* ACIU1J_28910: TRAP transporter large permease subunit [K21393]
* ACIU1J_26735: sigma-54-dependent transcriptional regulator [K10943]
* ACIU1J_26445: HD-GYP domain-containing protein [K13815]
* ACIU1J_31230: HD-GYP domain-containing protein [K13815]
* ACIU1J_16880: Crp/Fnr family transcriptional regulator [K10914]
* ACIU1J_17175: Crp/Fnr family transcriptional regulator [K10914]
* ACIU1J_27535: Crp/Fnr family transcriptional regulator [K10914]
* ACIU1J_08470: ActS/PrrB/RegB family redox-sensitive histidine kinase [K15011; EC 2.7.13.3]
* ACIU1J_08475: ActR/PrrA/RegA family redox response regulator transcription factor [K15012]
* petA (ACIU1J_28030): (GenBank) ubiquinol-cytochrome c reductase iron-sulfur subunit [K00411; EC 7.1.1.8]
* ACIU1J_28035: cytochrome bc complex cytochrome b subunit [K00412]
* ACIU1J_28040: cytochrome c1 [K00413]
* ACIU1J_00705: c-type cytochrome [K08738]
* ACIU1J_07685: cache domain-containing protein [K08738]
* ACIU1J_15580: cytochrome c family protein [K08738]
* ACIU1J_17275: c-type cytochrome [K08738]
* ccoN (ACIU1J_12945): (GenBank) cytochrome-c oxidase, cbb3-type subunit I [K00404; EC 7.1.1.9]
* ccoO (ACIU1J_12950): (GenBank) cytochrome-c oxidase, cbb3-type subunit II [K00405]
* ACIU1J_12955: cbb3-type cytochrome c oxidase subunit 3 [K00407]
* ccoP (ACIU1J_12960): (GenBank) cytochrome-c oxidase, cbb3-type subunit III [K00406]
* ACIU1J_27980: cytochrome ubiquinol oxidase subunit I [K00425; EC 7.1.1.7]
* cydB (ACIU1J_27985): (GenBank) cytochrome d ubiquinol oxidase subunit II [K00426; EC 7.1.1.7]
* ACIU1J_02385: TolC family outer membrane protein [K12340]
* ACIU1J_23290: TolC family protein [K12340]
* ACIU1J_09360: polysaccharide biosynthesis/export family protein [K01991]
* ACIU1J_02495: glycoside hydrolase family 5 protein [K01179; EC 3.2.1.4]
* ACIU1J_16975: cellulase family glycosylhydrolase [K01179; EC 3.2.1.4]
* ACIU1J_25780: cellulase family glycosylhydrolase [K01179; EC 3.2.1.4]
* ACIU1J_28180: cellulase family glycosylhydrolase [K01179; EC 3.2.1.4]
* ACIU1J_15215: FecR family protein [K07165]
* ACIU1J_19820: FecR family protein [K07165]
* ACIU1J_22210: FecR family protein [K07165]
* ACIU1J_29735: FecR family protein [K07165]
* ACIU1J_16310: hybrid sensor histidine kinase/response regulator [K20975; EC 2.7.13.3]
* ACIU1J_10890: Hpt domain-containing protein [K20976]
* ACIU1J_00585: STAS domain-containing protein [K20978]

The pathway described above: Two-component system - Azospirillum doebereinerae
KEGG pathway adj02020
Class: Environmental Information Processing > Signal transduction
